Cysteine Metabolism in Bacillus abyssalis DSM 25875
Subsystem of EMBL GEMs Bacillus abyssalis DSM 25875, a genome-scale metabolic model of Bacillus abyssalis DSM 25875. It holds 13 reactions and 16 genes.
The model file names no subsystems; reactions are grouped by the subsystem or pathway that their identifiers have in BiGG, VMH, KEGG or MetaCyc, so a group may be only a fragment of its pathway.

1. Alanyl aminopeptidase (cys-gly) (AMPTASECG), EC 3.4.13.18
   Cys-Gly + H2O => L-Cysteine + Glycine  (cytosol)
   Genes: WP_078409503.1 or WP_078414047.1 or WP_078414174.1

2. Cysteine synthase  Thiosulfate (AHSERL4), EC 2.5.1.47, 2.5.1.49, 4.2.99.8
   O-Acetyl-L-serine + Reduced thioredoxin + Thiosulfate <=> Acetate + L-Cysteine + H+ + Sulfite + Oxidized thioredoxin  (cytosol)
   Genes: WP_078414577.1

3. Cysteine Desulfhydrase (CYSDS), EC 4.4.1.8
   L-Cysteine + H2O => Hydrogen sulfide + Ammonium + Pyruvate  (cytosol)
   Genes: WP_078408399.1 or WP_078409390.1

4. Cysteine synthase (CYSS), EC 2.5.1.65
   O-Acetyl-L-serine + Hydrogen sulfide => Acetate + L-Cysteine + H+  (cytosol)
   Genes: WP_078410457.1

5. Cysteine desulfurase (CYSDSF)
   L-Cysteine => L-Alanine + Sulfur  (cytosol)
   Genes: WP_078414047.1

6. Cysteine transaminase (CYSTA), EC 2.6.1.3
   2-Oxoglutarate + L-Cysteine <=> L-Glutamate + Mercaptopyruvate  (cytosol)
   Genes: WP_078410418.1

7. Cysteine synthase (CYSS_2), EC 2.5.1.47, 2.5.1.65
   O-Acetyl-L-serine + Hydrogen sulfide => Acetate + L-Cysteine  (cytosol)
   Genes: WP_078414577.1

8. Sulfate adenyltransferase (SADT2), EC 2.7.7.4
   ATP + GTP + H2O + Sulfate => Adenosine 5'-phosphosulfate + GDP + Phosphate + Diphosphate  (cytosol)
   Genes: WP_028397311.1

9. Adenylyl-sulfate kinase (ADSK), EC 2.7.1.25
   Adenosine 5'-phosphosulfate + ATP => ADP + H+ + 3'-Phosphoadenylyl sulfate  (cytosol)
   Genes: WP_078409160.1

10. Phosphoadenylyl-sulfate reductase (thioredoxin) (PAPSR), EC 1.8.4.8
   3'-Phosphoadenylyl sulfate + Reduced thioredoxin => 2 H+ + Adenosine 3',5'-bisphosphate + Sulfite + Oxidized thioredoxin  (cytosol)
   Genes: WP_078410146.1 or WP_078414945.1

11. 3',5'-bisphosphate nucleotidase (BPNT), EC 3.1.3.7
   H2O + Adenosine 3',5'-bisphosphate => AMP + Phosphate  (cytosol)
   Genes: WP_078414638.1

12. Serine O-acetyltransferase (SERAT), EC 2.3.1.30
   Acetyl-CoA + L-Serine <=> O-Acetyl-L-serine + CoA  (cytosol)
   Genes: WP_078408646.1 or WP_078414992.1

13. O-acetyl-L-serine sulfhydrylase (SLCYSS), EC 2.5.1.47
   O-Acetyl-L-serine + Thiosulfate => Acetate + S-Sulfo-L-cysteine  (cytosol)
   Genes: WP_078409390.1 or WP_078413278.1 or WP_078414577.1

Genes: WP_078409160.1, WP_078414577.1, WP_078409503.1, WP_078414047.1, WP_078414174.1, WP_078414638.1, WP_078408399.1, WP_078409390.1, WP_078410457.1, WP_078410418.1, WP_078410146.1, WP_078414945.1, WP_028397311.1, WP_078408646.1, WP_078414992.1, WP_078413278.1